FMN biosynthesis in Marinobacter vulgaris

Class: Cofactor biosynthesis. Proteins placed by automatic annotation (unreviewed entries).

Sub-pathway: FMN from riboflavin (ATP route)
Step 1 of 1: riboflavin kinase (EC 2.7.1.26); FAD synthase (EC 2.7.7.2). Genes: DIT71_15865 (A0A2V3ZJZ7)
  riboflavin + ATP = FMN + ADP + H(+) [RHEA:14357]
  FMN + ATP + H(+) = FAD + diphosphate [RHEA:17237]
